nicotinamide adenine dinucleotide metabolic pathway
Canis lupus familiaris, Rat Genome Database Pathway Ontology annotations

Those metabolic reactions involved in the synthesis and utilization of nicotinamide adenine dinucleotide (NAD). There are several routes leading to NAD biosynthesis from various sources. NAD, in addition to its well known role as a cofactor in redox reactions, also serves as a substrate for several classes of enzymes.

Identifier: PW:0002580
Synonyms: NAD metabolic pathway
Parent terms: is a metabolic pathway of cofactors, vitamins, nutrients
Child terms with annotated genes: nicotinamide adenine dinucleotide biosynthetic pathway (8); nicotinamide adenine nucleotide utilization pathway (32)
Evidence codes: ISO sequence orthology

Genes annotated directly (17):
- GPD2 (glycerol-3-phosphate dehydrogenase 2): ISO from SMPDB; ISO PMID:16368075
- SLC36A4 (solute carrier family 36 member 4): ISO PMID:25837229
- MDH2 (malate dehydrogenase 2): ISO from SMPDB; ISO PMID:16368075
- NNT (nicotinamide nucleotide transhydrogenase): ISO PMID:20007326
- GOT2 (glutamic-oxaloacetic transaminase 2): ISO from SMPDB; ISO PMID:16368075
- SLC25A11 (solute carrier family 25 member 11): ISO from SMPDB
- GAPDH (glyceraldehyde-3-phosphate dehydrogenase): ISO from SMPDB
- SLC25A13 (solute carrier family 25 member 13): ISO PMID:16368075
- GPD1 (glycerol-3-phosphate dehydrogenase 1): ISO from SMPDB; ISO PMID:16368075
- SLC22A13 (solute carrier family 22 member 13): ISO PMID:25837229
- NADK (NAD kinase): ISO PMID:25641397
- SLC25A12 (solute carrier family 25 member 12): ISO from SMPDB; ISO PMID:16368075
- MDH1 (malate dehydrogenase 1): ISO PMID:16368075
- SLC1A3 (solute carrier family 1 member 3): ISO PMID:16368075
- SLC7A5 (solute carrier family 7 member 5): ISO PMID:25837229
- SLC5A8 (solute carrier family 5 member 8): ISO PMID:25837229
- GOT1 (glutamic-oxaloacetic transaminase 1): ISO PMID:16368075

Further genes annotated to more specific terms (40):
- TIPARP (TCDD inducible poly(ADP-ribose) polymerase)
- PARP1 (poly(ADP-ribose) polymerase 1)
- SIRT4 (sirtuin 4)
- QPRT (quinolinate phosphoribosyltransferase)
- RNF146 (ring finger protein 146)
- PARP11 (poly(ADP-ribose) polymerase family member 11)
- CD38 (CD38 molecule)
- NAMPT (nicotinamide phosphoribosyltransferase)
- OARD1 (O-acyl-ADP-ribose deacylase 1)
- NADSYN1 (NAD synthetase 1)
- PARP8 (poly(ADP-ribose) polymerase family member 8)
- APLF (aprataxin and PNKP like factor)
- TNKS2 (tankyrase 2)
- CHFR (checkpoint with forkhead and ring finger domains)
- SIRT2 (sirtuin 2)
- MACROD1 (mono-ADP ribosylhydrolase 1)
- PARP6 (poly(ADP-ribose) polymerase family member 6)
- PARP16 (poly(ADP-ribose) polymerase family member 16)
- NMNAT3 (nicotinamide nucleotide adenylyltransferase 3)
- NMNAT2 (nicotinamide nucleotide adenylyltransferase 2)
- BST1 (bone marrow stromal cell antigen 1)
- PARP3 (poly(ADP-ribose) polymerase family member 3)
- NAPRT (nicotinate phosphoribosyltransferase)
- PARP15 (poly(ADP-ribose) polymerase family member 15)
- SIRT1 (sirtuin 1)
- NMRK1 (nicotinamide riboside kinase 1)
- SIRT5 (sirtuin 5)
- NMNAT1 (nicotinamide nucleotide adenylyltransferase 1)
- SIRT7 (sirtuin 7)
- PARP9 (poly(ADP-ribose) polymerase family member 9)
- SIRT3 (sirtuin 3)
- PARG (poly(ADP-ribose) glycohydrolase)
- SIRT6 (sirtuin 6)
- ZC3HAV1 (zinc finger CCCH-type containing, antiviral 1)
- PARP14 (poly(ADP-ribose) polymerase family member 14)
- MACROD2 (mono-ADP ribosylhydrolase 2)
- PARP4 (poly(ADP-ribose) polymerase family member 4)
- PARP12 (poly(ADP-ribose) polymerase family member 12)
- PARP2 (poly(ADP-ribose) polymerase 2)
- TNKS (tankyrase)
